MapMan bin: Solute transport > channels > mechanosensitive cation channel (MCA)
Species: Vanilla planifolia
Database: MapMan bin assignment (PLAZA 5.0)
Identifier: 24.3.6
Parent bin: Solute transport > channels

Genes assigned to this bin (2):
- HPP92_022189
- HPP92_022191
